Metabolic network seed_Seed243231_1 of Geobacter sulfurreducens (strain ATCC 51573 / DSM 12127 / PCA): one group of reactions.

- N-(5-Phospho-beta-D-ribosyl)anthranilate ketol-isomerase (rxn02508): 1-(2-carboxyphenylamino)-1-deoxy-D-ribulose 5-phosphate <=> N-(5-phospho-beta-D-ribosyl)anthranilate [cytoplasm]. Genes: peg.2362
- N-(5'-Phospho-D-ribosylformimino)-5-amino-1- (5''-phospho-D-ribosyl)-4-imidazolecarboxamide ketol-isomerase (rxn03175): 1-(5-phospho-beta-D-ribosyl)-5-[(5-phospho-beta-D-ribosylamino)methylideneamino]imidazole-4-carboxamide <=> 5-[(5-phospho-1-deoxy-D-ribulos-1-ylimino)methylamino]-1-(5-phospho-beta-D-ribosyl)imidazole-4-carboxamide [cytoplasm]. Genes: peg.3075
- R03966 (rxn02788): (2E,4Z)-2-hydroxyhexa-2,4-dienedioate <=> 4-oxalocrotonate [cytoplasm]. Genes: peg.1539
- D-glycero-beta-D-manno-heptose-7-phosphate aldose-ketose-isomerase (rxn03917): D-glycero-beta-D-manno-heptose 7-phosphate <=> D-sedoheptulose 7-phosphate [cytoplasm]. Genes: peg.2074
- 5-Methylthio-5-deoxy-D-ribose-1-phosphate ketol-isomerase (rxn03057): 5-(methylsulfanyl)-alpha-D-ribose 1-phosphate <=> 5-(methylsulfanyl)-D-ribulose 1-phosphate [cytoplasm]. Genes: peg.3357
- D-ribose-5-phosphate aldose-ketose-isomerase (rxn00777): alpha-D-ribofuranose 5-phosphate <=> D-ribulose 5-phosphate + 2 H(+) [cytoplasm]. Genes: peg.1595
- alpha-D-Glucose 6-phosphate ketol-isomerase (rxn01977): beta-D-glucose 6-phosphate <=> D-glucose 6-phosphate [cytoplasm]. Genes: peg.1302
- beta-D-Glucose 6-phosphate ketol-isomerase (rxn02380): beta-D-glucose 6-phosphate <=> beta-D-fructose 6-phosphate [cytoplasm]. Genes: peg.1302
- D-glucose-6-phosphate aldose-ketose-isomerase (rxn00558): beta-D-fructose 6-phosphate <=> D-glucose 6-phosphate [cytoplasm]. Genes: peg.1302
- D-arabinose-5-phosphate aldose-ketose-isomerase (rxn01117): D-arabinose 5-phosphate <=> D-ribulose 5-phosphate [cytoplasm]. Genes: peg.1880
- D-glyceraldehyde-3-phosphate aldose-ketose-isomerase (rxn00747): D-glyceraldehyde 3-phosphate <=> dihydroxyacetone phosphate [cytoplasm]. Genes: peg.1617
- D-mannose-6-phosphate aldose-ketose-isomerase (rxn00559): beta-D-fructose 6-phosphate <=> alpha-D-mannose 6-phosphate [cytoplasm]. Genes: peg.1193

Group: Isomerases: intramolecular oxidoreductases (EC 5.3)
